Organism: Streptococcus pneumoniae D39
Source: SPNE373153Cyc 17.0 (computationally predicted pathway/genome database)

Reactions in order:
1. S-methyl-5-thio-α-D-ribose 1-phosphate => 5-methylthioribulose-1-phosphate (EC 5.3.1.23)
   no enzyme is linked to this step in the database
2. 5-methylthioribulose-1-phosphate => 1-methylthio-xylulose 5-phosphate (EC 5.3.3)
   no enzyme is linked to this step in the database
3. 1-methylthio-xylulose 5-phosphate + 2 H+ => 1-deoxy-D-xylulose 5-phosphate + methanethiol (EC 4.4.1)
   no enzyme is linked to this step in the database
4. O-acetyl-L-homoserine + methanethiol => H+ + acetate + L-methionine (EC 2.5.1.49)
   enzyme: O-acetylhomoserine aminocarboxypropyltransferase/cysteine synthase, encoded by SPD_1073; located in cytoplasm

Genes (1): SPD_1073

This is the pathway S-methyl-5-thio-α-D-ribose 1-phosphate degradation II

Identifier: PWY-7174
Pathway class: S-methyl-5-thio-α-D-ribose 1-phosphate degradation
Linked pathways: L-methionine -> S-adenosyl-L-methionine biosynthesis; 1-deoxy-D-xylulose 5-phosphate -> methylerythritol phosphate pathway
Evidence: computational
